Selenocysteinyl-tRNA(Sec) biosynthesis in Bartonella fuyuanensis

Class: Aminoacyl-tRNA biosynthesis. Proteins placed by automatic annotation (unreviewed entries).

Sub-pathway: L-seryl-tRNA(Sec) from L-serine and tRNA(Sec)
Step 1 of 1: serine--tRNA ligase (EC 6.1.1.11). Genes: serS (GGR08_000400, A0A840DX70)
  tRNA(Ser) + L-serine + ATP = L-seryl-tRNA(Ser) + AMP + diphosphate + H(+) [RHEA:12292]
  tRNA(Sec) + L-serine + ATP = L-seryl-tRNA(Sec) + AMP + diphosphate + H(+) [RHEA:42580]
